DUMP biosynthesis in Pseudomonas alkylphenolica

Class: Pyrimidine metabolism. Proteins placed by automatic annotation (unreviewed entries).

Sub-pathway: dUMP from dCTP (dUTP route)
Step 1 of 2: dCTP deaminase (EC 3.5.4.13). Genes: dcd (GPJ81_06365, A0A077F4J1)
  dCTP + H2O + H(+) = dUTP + NH4(+) [RHEA:22680]
Step 2 of 2: dUTP diphosphatase (EC 3.6.1.23). Genes: dut (GPJ81_00115, A0A6I6HEV0)
  dUTP + H2O = dUMP + diphosphate + H(+) [RHEA:10248]
